# Celsr2
Organism: Rattus norvegicus (translated from human by orthology)
Evidence: text mining, prediction, high-throughput screens or automatic expansion of pathway diagrams; not curated as such by hand
Identifier: G3V8P3

Text-mined or predicted regulation:
Esr1 regulates transcription of Celsr2 [HTRIdb, PAZAR, DoRothEA confidence D; PMID 18414489]
Transcription factors without a cited paper, each regulates transcription of Celsr2: A0A8I5ZMQ8, Egr1, Ets1, Foxa1, Foxp1, Hnf4a, Mitf, Tfap2c [PAZAR, DoRothEA confidence D]; A6HRJ3, A6I0N3, E2f6, Kdm5b, Mbd3, Mnt, Neurod1, Nr2f1, Prdm14, Thap1 [ReMap, DoRothEA confidence D]; Srebf2, Tfap2a [ARACNe-GTEx, ReMap, DoRothEA confidence C]